# Protein modification > phosphorylation > STE protein kinase superfamily > protein kinase (MAP4K)

Organism: Oryza sativa Kitaake
Source: MapMan bin assignment (PLAZA 5.0)

Genes assigned to this bin (9):
OsKitaake02g062200 OsKitaake02g363400 OsKitaake03g012800 OsKitaake03g288900 OsKitaake03g343100 OsKitaake06g159500 OsKitaake07g155600 OsKitaake10g160301 OsKitaake10g160500

Identifier: 18.4.2.3
Parent bin: Protein modification > phosphorylation > STE protein kinase superfamily
